DTDP-L-rhamnose biosynthesis in Myxococcus xanthus DK 1622

Class: Carbohydrate biosynthesis. Proteins placed by automatic annotation (unreviewed entries).

Member: dTDP-4-dehydrorhamnose 3,5-epimerase (EC 5.1.3.13). Genes: rfbC (MXAN_4610, Q1D3J5)
  dTDP-4-dehydro-6-deoxy-alpha-D-glucose = dTDP-4-dehydro-beta-L-rhamnose [RHEA:16969]
Member: dTDP-4-dehydrorhamnose reductase (EC 1.1.1.133). Genes: MXAN_4612 (Q1D3J3)
  dTDP-beta-L-rhamnose + NADP(+) = dTDP-4-dehydro-beta-L-rhamnose + NADPH + H(+) [RHEA:21796]
